Organism: Chenopodium quinoa
Source: MapMan bin assignment (MapMan store resource 546)

Genes assigned to this bin (2):
- aur62009490-ra
- aur62023168-ra

MapMan bin: Phytohormone action > brassinosteroid > biosynthesis > 6-deoxocastasterone 6-oxidase (BR6OX)
Identifier: 11.3.1.5
Parent bin: Phytohormone action > brassinosteroid > biosynthesis
